Thiamine diphosphate biosynthesis in Comamonas thiooxydans

Class: Cofactor biosynthesis. Proteins placed by automatic annotation (unreviewed entries).

Sub-pathway: thiamine phosphate from 4-amino-2-methyl-5-diphosphomethylpyrimidine and 4-methyl-5-(2-phosphoethyl)-thiazole
Step 1 of 1: thiamine phosphate synthase (EC 2.5.1.3). Genes: thiE (P608_08950, A0A0E3C2W5)
  2-[(2R,5Z)-2-carboxy-4-methylthiazol-5(2H)-ylidene]ethyl phosphate + 4-amino-2-methyl-5-(diphosphooxymethyl)pyrimidine + 2 H(+) = thiamine phosphate + CO2 + diphosphate [RHEA:47844]
  2-(2-carboxy-4-methylthiazol-5-yl)ethyl phosphate + 4-amino-2-methyl-5-(diphosphooxymethyl)pyrimidine + 2 H(+) = thiamine phosphate + CO2 + diphosphate [RHEA:47848]
  4-methyl-5-(2-phosphooxyethyl)-thiazole + 4-amino-2-methyl-5-(diphosphooxymethyl)pyrimidine + H(+) = thiamine phosphate + diphosphate [RHEA:22328]

Sub-pathway: thiamine diphosphate from thiamine phosphate
Step 1 of 1: thiamine-phosphate kinase (EC 2.7.4.16). Genes: thiL (P608_02025, A0A0E3C340)
  thiamine phosphate + ATP = thiamine diphosphate + ADP [RHEA:15913]

Not placed at a step:
Member: phosphomethylpyrimidine synthase (EC 4.1.99.17). Genes: thiC (P608_20090, A0A0E3BWB5)
  5-amino-1-(5-phospho-beta-D-ribosyl)imidazole + S-adenosyl-L-methionine = 4-amino-2-methyl-5-(phosphooxymethyl)pyrimidine + CO + 5'-deoxyadenosine + formate + L-methionine + 3 H(+) [RHEA:24840]
Member: thiazole synthase (EC 2.8.1.10). Genes: thiG (P608_08945, A0A0E3BWY0)
  [ThiS sulfur-carrier protein]-C-terminal-Gly-aminoethanethioate + 2-iminoacetate + 1-deoxy-D-xylulose 5-phosphate = [ThiS sulfur-carrier protein]-C-terminal Gly-Gly + 2-[(2R,5Z)-2-carboxy-4-methylthiazol-5(2H)-ylidene]ethyl phosphate + 2 H2O + H(+) [RHEA:26297]
Member: aminopyrimidine aminohydrolase (EC 3.5.99.2). Genes: P608_20530 (A0A0E3BQJ3)
  4-amino-5-aminomethyl-2-methylpyrimidine + H2O = 4-amino-5-hydroxymethyl-2-methylpyrimidine + NH4(+) [RHEA:31799]
  thiamine + H2O = 5-(2-hydroxyethyl)-4-methylthiazole + 4-amino-5-hydroxymethyl-2-methylpyrimidine + H(+) [RHEA:17509]
Other members. Genes: P608_22845 (A0A096EVT6), P608_08930 (A0A0E3BZU4)
